Cysteine biosynthesis in Allorhizobium ampelinum S4

Genome GCF_000016285.1 (Alphaproteobacteria); 6 of 8 orthologous groups present.

- CysN, Sulfate adenylyltransferase large subunit (COG2895; EC 2.7.7.4): AVI_RS04465 (WP_015915224.1, 512 aa), AVI_RS23350 (WP_012655100.1, 636 aa)
- CysC, Adenylylsulfate kinase (COG0529; EC 2.7.1.25): AVI_RS23350 (WP_012655100.1, 636 aa)
- CysH, Phosphoadenylyl sulfate (PAPS) reductase (COG0175; EC 1.8.4.8): AVI_RS04455 (WP_015915222.1, 249 aa), AVI_RS04460 (WP_041696300.1, 318 aa), AVI_RS23355 (WP_041699266.1, 302 aa)
- CysI, Sulfite reductase beta subunit (hemoprotein) (COG0155; EC 1.8.1.2): AVI_RS08380 (WP_015915953.1, 557 aa)
- CysE, Serine acetyltransferase (COG1045; EC 2.3.1.30): AVI_RS09990 (WP_015916244.1, 274 aa)
- CysK, Cysteine synthase (COG0031; EC 2.5.1.47): AVI_RS01495 (WP_012654775.1, 322 aa), AVI_RS07340 (WP_015915768.1, 345 aa)
Not found in this genome: MET3 (COG2046), CysJ (COG0369)
